One subsystem of EMBL GEMs Perlucidibaca aquatica BK296, a genome-scale metabolic model of Perlucidibaca aquatica BK296: 6 reactions and 6 genes.
The model file names no subsystems; reactions are grouped by the subsystem or pathway that their identifiers have in BiGG, VMH, KEGG or MetaCyc, so a group may be only a fragment of its pathway.

1. Isocitrate lyase, EC 4.1.3.1
   Isocitrate -> Glyoxylate + Succinate  (cytosol)
   Genes: WP_068859322.1

2. Malate synthase, EC 2.3.3.9
   Acetyl-CoA + Glyoxylate + H2O -> CoA + H+ + L-Malate  (cytosol)
   Genes: WP_068859321.1

3. Malic enzyme (NADP), EC 1.1.1.40
   L-Malate + NADP+ -> CO2 + NADPH + Pyruvate  (cytosol)
   Genes: WP_068860954.1

4. Inorganic diphosphatase, EC 3.6.1.1
   H2O + Diphosphate -> H+ + 2 Phosphate  (cytosol)
   Genes: WP_068860914.1

5. Phosphoenolpyruvate carboxylase, EC 4.1.1.31
   CO2 + H2O + Phosphoenolpyruvate -> H+ + Oxaloacetate + Phosphate  (cytosol)
   Genes: WP_068860269.1

6. Phosphoenolpyruvate carboxykinase, EC 4.1.1.49
   ATP + Oxaloacetate -> ADP + CO2 + Phosphoenolpyruvate  (cytosol)
   Genes: WP_068857591.1

Genes: WP_068859322.1, WP_068859321.1, WP_068860954.1, WP_068860914.1, WP_068860269.1, WP_068857591.1

Subsystem: Anaplerotic Reactions